MapMan bin: Protein homeostasis > ubiquitin-proteasome system > 26S proteasome > 20S core particle > beta-type components > component beta type-1
Species: Zostera marina
Database: MapMan bin assignment (PLAZA 5.0)
Identifier: 19.2.5.1.2.1
Parent bin: Protein homeostasis > ubiquitin-proteasome system > 26S proteasome > 20S core particle > beta-type components

Genes assigned to this bin (1):
- Zosma03g30240
